A KEGG organism pathway
Organism: Chryseobacterium daecheongense (Prokaryotes > Bacteria > Bacteroidota > Chryseobacterium)
Derived from the reference map by orthology, which does not show that the pathway is active here.

## Interactions and regulation (reference wiring, genes placed by orthology)
  MUU74_02630 [nagZ] indirectly inhibits MUU74_12385 [blaI]/MUU74_14385 [blaI].
  MUU74_12385 [blaI]/MUU74_14385 [blaI] represses expression of bla-A.
  bla-A inhibits beta-Lactam antibiotics.
  beta-Lactam antibiotics inhibits MUU74_04340 [mrcA], MUU74_04260 [mrdA], MUU74_05495 [ftsI] and the complex of MUU74_08525 [acrB]/MUU74_11980 [acrB]/MUU74_14040 [acrB] + MUU74_08530 [acrA]/MUU74_11975 [acrA]/MUU74_14045 [acrA] + MUU74_04920 [tolC] group (MUU74_04920 [tolC], MUU74_10700 [tolC], MUU74_11970 [tolC], MUU74_12515 [tolC], MUU74_15695 [tolC], MUU74_08520 [oprM], MUU74_14035 [oprM]).
  beta-Lactam antibiotics indirectly activates MUU74_04055 [ampG].
  beta-Lactam antibiotics activates MUU74_12390 [blaR1].
  MUU74_12390 [blaR1] inhibits MUU74_12385 [blaI]/MUU74_14385 [blaI].
  MUU74_04055 [ampG] indirectly activates MUU74_02630 [nagZ].
  bla inhibits beta-Lactam antibiotics.

## Genes
  MUU74_04055: MFS transporter [K08218]
  MUU74_02630: hypothetical protein [K01207; EC 3.2.1.52]
  MUU74_12390: hypothetical protein [K02172]
  MUU74_12385: BlaI/MecI/CopY family transcriptional regulator [K02171]
  MUU74_14385: BlaI/MecI/CopY family transcriptional regulator [K02171]
  bla-A (MUU74_11575): CGA/CIA family class A beta-lactamase [K17836; EC 3.5.2.6]
  MUU74_08530: efflux RND transporter periplasmic adaptor subunit [K03585]
  MUU74_11975: efflux RND transporter periplasmic adaptor subunit [K03585]
  MUU74_14045: efflux RND transporter periplasmic adaptor subunit [K03585]
  MUU74_08525: efflux RND transporter permease subunit [K18138]
  MUU74_11980: efflux RND transporter permease subunit [K18138]
  MUU74_14040: efflux RND transporter permease subunit [K18138]
  MUU74_08520: efflux transporter outer membrane subunit [K18139]
  MUU74_14035: TolC family protein [K18139]
  MUU74_04920: TolC family protein [K12340]
  MUU74_10700: TolC family protein [K12340]
  MUU74_11970: TolC family protein [K12340]
  MUU74_12515: TolC family protein [K12340]
  MUU74_15695: TolC family protein [K12340]
  MUU74_04340: transglycosylase domain-containing protein [K05366; EC 2.4.99.28, 3.4.16.4]
  MUU74_04260: hypothetical protein [K05515; EC 3.4.16.4]
  MUU74_05495: PASTA domain-containing protein [K03587; EC 3.4.16.4]
  bla (MUU74_09275): subclass B1 metallo-beta-lactamase [K17837; EC 3.5.2.6]

The pathway described above: beta-Lactam resistance - Chryseobacterium daecheongense
KEGG pathway cdae01501
Class: Human Diseases > Drug resistance: antimicrobial

## Modules complete in this genome
  beta-Lactam resistance, Bla system (M00627)
